Organism: Rattus norvegicus

Inferred computationally, by protein orthology, from the curated human pathway; names of forms and residue numbers follow that pathway's proteins.

Steps:

Step 1. SCNN channels transport extracellular Na+ to cytosol
Reaction: Na+ [extracellular region] → Na+ [cytosol]
Catalyst: SCNN channels [plasma membrane], ligand-gated sodium channel activity
Inhibited by: amiloride [extracellular region]
Where:
  SCNN channels = complex of SCNN1A, SCNN1G, SCNN1B
  amiloride = amiloride [Guide to Pharmacology:2421]
Evidence (PubMed): 28790369, 9719863

Participating genes (3): Scnn1a, Scnn1b, Scnn1g

Pathway: Sensory perception of salty taste
Reactome R-RNO-9730628; GO: sensory perception of taste (GO:0050909)

Part of: Sensory perception of taste

Evidence (PubMed): 25559847, 32344597, 32229307, 20033988, 14752036, 32006019